Valine, leucine and isoleucine degradation - Borreliella carolinensis
KEGG pathway bcaz00280
Organism: Borreliella carolinensis (Prokaryotes > Bacteria > Spirochaetota > Borreliella)
Projected from a reference pathway through KEGG orthologs, so not all of it need apply to this organism.
Class: Metabolism > Amino acid metabolism

Reactions
- Acetyl-CoA <=> Acetoacetyl-CoA. 2 Acetyl-CoA <=> CoA + Acetoacetyl-CoA (R00238, EC 2.3.1.9). Catalysed by acetyl-CoA C-acetyltransferase: QIA18_00850.
- Acetyl-CoA + Acetoacetyl-CoA => (S)-3-Hydroxy-3-methylglutaryl-CoA. (S)-3-Hydroxy-3-methylglutaryl-CoA + CoA <=> Acetyl-CoA + H2O + Acetoacetyl-CoA (R01978, EC 2.3.3.10). Catalysed by hydroxymethylglutaryl-CoA synthase: QIA18_03740.
